L-serine biosynthesis in Sphaerochaeta halotolerans

Class: Amino-acid biosynthesis. Proteins placed by automatic annotation (unreviewed entries).

Sub-pathway: L-serine from 3-phospho-D-glycerate
Step 2 of 3: phosphoserine transaminase (EC 2.6.1.52). Genes: serC (DYP60_05880, A0A372MI80)
  O-phospho-L-serine + 2-oxoglutarate = 3-phosphooxypyruvate + L-glutamate [RHEA:14329]
  4-(phosphooxy)-L-threonine + 2-oxoglutarate = (R)-3-hydroxy-2-oxo-4-phosphooxybutanoate + L-glutamate [RHEA:16573]
